Pathway: Virion - Adenovirus - Kryptolebias marmoratus (mangrove rivulus)
KEGG pathway kmr03267
Organism: Kryptolebias marmoratus (mangrove rivulus) (Eukaryotes > Animals > Fishes > other Teleostei)
Genes are placed on KEGG's reference pathway by orthology. The organism may not use every step.
Class: Genetic Information Processing > Information processing in viruses

## Genes
vsig8b (108234910): coxsackievirus and adenovirus receptor [K06788]
vsig8a (108241398): coxsackievirus and adenovirus receptor [K06788]
cxadr (108244713): coxsackievirus and adenovirus receptor [K06788]
